L-cysteine biosynthesis in Varunaivibrio sulfuroxidans

Class: Amino-acid biosynthesis. Proteins placed by automatic annotation (unreviewed entries).

Sub-pathway: L-cysteine from L-serine
Step 1 of 2: serine O-acetyltransferase (EC 2.3.1.30). Genes: EDD55_106122 (A0A4R3J9J2)
  L-serine + acetyl-CoA = O-acetyl-L-serine + CoA [RHEA:24560]
